Pathway: Primary immunodeficiency - Mandrillus leucophaeus (drill)
KEGG pathway mleu05340
Organism: Mandrillus leucophaeus (drill) (Eukaryotes > Animals > Mammals > Primates)
Derived from the reference map by orthology, which does not show that the pathway is active here.
Class: Human Diseases > Immune disease

Genes:
ADA (105552107): adenosine deaminase [K01488; EC 3.5.4.4]
CD40 (105542289): tumor necrosis factor receptor superfamily member 5 isoform X1 [K03160]
CD40LG (105549761): CD40 ligand isoform X1 [K03161]
UNG (105536257): uracil-DNA glycosylase [K03648; EC 3.2.2.27]
IL2RG (105548157): cytokine receptor common subunit gamma isoform X1 [K05070]
IL7R (105555430): interleukin-7 receptor subunit alpha [K05072]
TNFRSF13B (105536029): tumor necrosis factor receptor superfamily member 13B [K05150]
TNFRSF13C (105539008): tumor necrosis factor receptor superfamily member 13C [K05151]
TAP1 (105531118): LOW QUALITY PROTEIN: antigen peptide transporter 1 [K05653; EC 7.4.2.14]
TAP2 (105531116): antigen peptide transporter 2 [K05654; EC 7.4.2.14]
LCK (105535062): LOW QUALITY PROTEIN: tyrosine-protein kinase Lck [K05856; EC 2.7.10.2]
CD3D (105528217): T-cell surface glycoprotein CD3 delta chain isoform X1 [K06450]
CD3E (105528216): T-cell surface glycoprotein CD3 epsilon chain [K06451]
CD4 (105541800): T-cell surface glycoprotein CD4 isoform X1 [K06454]
CD8A (105533341): T-cell surface glycoprotein CD8 alpha chain isoform X1 [K06458]
CD8B (105533340): T-cell surface glycoprotein CD8 beta chain isoform X1 [K06459]
CD19 (105541382): B-lymphocyte antigen CD19 isoform X1 [K06465]
PTPRC (105532173): receptor-type tyrosine-protein phosphatase C [K06478; EC 3.1.3.48]
CD79A (105541876): B-cell antigen receptor complex-associated protein alpha chain isoform X1 [K06506]
105536086: uncharacterized protein LOC105536086 [K06554]
ICOS (105548455): inducible T-cell costimulator isoform X1 [K06713]
105532929: putative V-set and immunoglobulin domain-containing-like protein IGHV4OR15-8 [K06856]
105532934: uncharacterized protein LOC105532934 [K06856]
105535254: putative V-set and immunoglobulin domain-containing-like protein IGHV4OR15-8 [K06856]
105535256: LOW QUALITY PROTEIN: uncharacterized protein LOC105535256 [K06856]
105536925: putative V-set and immunoglobulin domain-containing-like protein IGHV4OR15-8 [K06856]
105537275: putative V-set and immunoglobulin domain-containing-like protein IGHV4OR15-8 [K06856]
105537413: uncharacterized protein LOC105537413 [K06856]
105538227: putative V-set and immunoglobulin domain-containing-like protein IGHV4OR15-8 [K06856]
105548664: putative V-set and immunoglobulin domain-containing-like protein IGHV4OR15-8 [K06856]
IKBKG (105534277): LOW QUALITY PROTEIN: NF-kappa-B essential modulator [K07210]
ZAP70 (105531655): tyrosine-protein kinase ZAP-70 isoform X1 [K07360; EC 2.7.10.2]
BTK (105528165): tyrosine-protein kinase BTK isoform X1 [K07370; EC 2.7.10.2]
BLNK (105553912): B-cell linker protein isoform X1 [K07371]
CIITA (105545265): MHC class II transactivator isoform X1 [K08060; EC 2.7.11.1]
RFX5 (105534727): regulatory factor X 5 [K08061]
RFXANK (105547236): regulatory factor X-associated ankyrin-containing protein [K08062]
RFXAP (105548797): regulatory factor X-associated protein [K08063]
AIRE (105555583): autoimmune regulator [K10603]
RAG1 (105534672): V(D)J recombination-activating protein 1 [K10628; EC 2.3.2.27]
DCLRE1C (105530559): DNA cross-link repair 1C protein [K10887; EC 3.1.-.-]
RAG2 (105534669): recombination-activating protein 2 [K10988]
JAK3 (105547548): tyrosine-protein kinase JAK3 [K11218; EC 2.7.10.2]
ORAI1 (105527956): calcium release-activated calcium channel protein 1 [K16056]
